Pentose and glucuronate interconversions - Polynucleobacter arcticus
KEGG pathway pard00040
Organism: Polynucleobacter arcticus (Prokaryotes > Bacteria > Betaproteobacteria > Polynucleobacter)
Projected from a reference pathway through KEGG orthologs, so not all of it need apply to this organism.
Class: Metabolism > Carbohydrate metabolism

## Reactions
UDP-glucose <=> UDP-glucuronate. UDP-glucose + H2O + 2 NAD+ <=> UDP-glucuronate + 2 NADH + 2 H+ (R00286, EC 1.1.1.22). Catalysed by UDPglucose 6-dehydrogenase: DN92_08225.
D-Glucose 1-phosphate => UDP-glucose. UTP + D-Glucose 1-phosphate <=> Diphosphate + UDP-glucose (R00289, EC 2.7.7.9). Catalysed by UTP--glucose-1-phosphate uridylyltransferase: galU (DN92_08900).
D-Ribulose 5-phosphate <=> D-Xylulose 5-phosphate (R01529, EC 5.1.3.1). Catalysed by ribulose-phosphate 3-epimerase: DN92_00765.
D-Ribulose 1-phosphate <=> Glycerone phosphate + Glycolaldehyde (R12696, EC 4.1.2.17). Catalysed by L-fuculose-phosphate aldolase: DN92_05030.
